L-proline biosynthesis in Cytobacillus kochii

Class: Amino-acid biosynthesis. Proteins placed by automatic annotation (unreviewed entries).

Sub-pathway: L-glutamate 5-semialdehyde from L-glutamate
Step 1 of 2: glutamate 5-kinase (EC 2.7.2.11). Genes: proB (CKF48_22245, A0A248TNK1)
  L-glutamate + ATP = L-glutamyl 5-phosphate + ADP [RHEA:14877]
Step 2 of 2: glutamate-5-semialdehyde dehydrogenase (EC 1.2.1.41). Genes: proA (CKF48_22240, A0A248TNS3)
  L-glutamate 5-semialdehyde + phosphate + NADP(+) = L-glutamyl 5-phosphate + NADPH + H(+) [RHEA:19541]

Sub-pathway: L-glutamate 5-semialdehyde from L-ornithine
Step 1 of 1: ornithine aminotransferase (EC 2.6.1.13). Genes: rocD (CKF48_04280, A0A248TEJ9)
  a 2-oxocarboxylate + L-ornithine = L-glutamate 5-semialdehyde + an L-alpha-amino acid [RHEA:13877]

Sub-pathway: L-proline from L-glutamate 5-semialdehyde
Step 1 of 1: pyrroline-5-carboxylate reductase (EC 1.5.1.2). Genes: proC (CKF48_02975, A0A248TE42), proC (CKF48_17500, A0A248TLG2)
  L-proline + NAD(+) = (S)-1-pyrroline-5-carboxylate + NADH + 2 H(+) [RHEA:14105]
  L-proline + NADP(+) = (S)-1-pyrroline-5-carboxylate + NADPH + 2 H(+) [RHEA:14109]
Step 1 of 1: pyrroline-5-carboxylate reductase (EC 1.5.1.2). Genes: proC (CKF48_09335, A0A248TH31), proC (CKF48_18425, A0A248TLS6)
  L-proline + NADP(+) = (S)-1-pyrroline-5-carboxylate + NADPH + 2 H(+) [RHEA:14109]
  L-proline + NAD(+) = (S)-1-pyrroline-5-carboxylate + NADH + 2 H(+) [RHEA:14105]
